Chondroitin sulfate biosynthesis in Planoprotostelium fungivorum

Class: Glycan metabolism. Proteins placed by automatic annotation (unreviewed entries).

Member: protein xylosyltransferase (EC 2.4.2.26). Genes: PROFUN_09925 (A0A2P6NG94)
  L-seryl-[protein] + UDP-alpha-D-xylose = 3-O-(beta-D-xylosyl)-L-seryl-[protein] + UDP + H(+) [RHEA:50192]
Other members. Genes: PROFUN_11336 (A0A2P6NAA9)
